Organism: Crateriforma conspicua. Proteins placed by automatic annotation (unreviewed entries).

Sub-pathway: (S)-tetrahydrodipicolinate from L-aspartate
Step 1 of 4: aspartate kinase (EC 2.7.2.4). Genes: lysC (Pan14r_02290, A0A5C5XZX8)
  L-aspartate + ATP = 4-phospho-L-aspartate + ADP [RHEA:23776]
Step 2 of 4: aspartate-semialdehyde dehydrogenase (EC 1.2.1.11). Genes: asd (Pan14r_34130, A0A5C5Y8F8)
  L-aspartate 4-semialdehyde + phosphate + NADP(+) = 4-phospho-L-aspartate + NADPH + H(+) [RHEA:24284]
Step 3 of 4: 4-hydroxy-tetrahydrodipicolinate synthase (EC 4.3.3.7). Genes: dapA_1 (Pan14r_13360, A0A5C5Y6J9)
  L-aspartate 4-semialdehyde + pyruvate = (2S,4S)-4-hydroxy-2,3,4,5-tetrahydrodipicolinate + H2O + H(+) [RHEA:34171]
Step 4 of 4: 4-hydroxy-tetrahydrodipicolinate reductase (EC 1.17.1.8). Genes: dapB (Pan14r_34520, A0A5C5YCU4)
  (S)-2,3,4,5-tetrahydrodipicolinate + NADP(+) + H2O = (2S,4S)-4-hydroxy-2,3,4,5-tetrahydrodipicolinate + NADPH + H(+) [RHEA:35331]
  (S)-2,3,4,5-tetrahydrodipicolinate + NAD(+) + H2O = (2S,4S)-4-hydroxy-2,3,4,5-tetrahydrodipicolinate + NADH + H(+) [RHEA:35323]

Sub-pathway: DL-2,6-diaminopimelate from LL-2,6-diaminopimelate
Step 1 of 1: diaminopimelate epimerase (EC 5.1.1.7). Genes: dapF (Pan14r_22210, A0A5C5Y428)
  (2S,6S)-2,6-diaminopimelate = meso-2,6-diaminopimelate [RHEA:15393]

Sub-pathway: L-lysine from DL-2,6-diaminopimelate
Step 1 of 1: diaminopimelate decarboxylase (EC 4.1.1.20). Genes: lysA_1 (Pan14r_06700, A0A5C5Y2G4)
  meso-2,6-diaminopimelate + H(+) = L-lysine + CO2 [RHEA:15101]

Pathway: L-lysine biosynthesis via DAP pathway (amino-acid biosynthesis) in Crateriforma conspicua.
